Pantothenate and CoA Biosynthesis (SMP0351987)

Organism: Escherichia coli ED1a
Category: Metabolite Pathway / Metabolic
Propagated by homology from SMP0000848

Description
The CoA biosynthesis requires compounds from two other pathways: aspartate metabolism and valine biosynthesis. It requires a Beta-Alanine and R-pantoate. The compound (R)-pantoate is generated in two reactions, as shown by the interaction of alpha-ketoisovaleric acid, 5,10 methylene-THF and water through a 3-methyl-2-oxobutanoate hydroxymethyltransferase resulting in a tetrahydrofolic acid and a 2-dehydropantoate. 2-dehydropantoate interacts with hydrogen through a NADPH driven acetohydroxy acid isomeroreductase resulting in the release of NADP and R-pantoate. On the other hand L-aspartic acid interacts with a hydrogen ion and gets decarboxylated through an Aspartate 1- decarboxylase resulting in a carbon dioxide and a Beta-alanine. Beta-alanine and R-pantoate interact with an ATP driven pantothenate synthetase resulting in pyrophosphate, AMP, hydrogen ion and pantothenic acid. Pantothenic acid is phosphorylated through a ATP-driven pantothenate kinase resulting in a ADP, a hydrogen ion and D-4'-Phosphopantothenate. The latter interacts with a CTP and a L-cysteine resulting in a fused 4'phosphopantothenoylcysteine decarboxylase and phosphopantothenoylcysteine synthetase resulting in a hydrogen ion, a pyrophosphate, a CMP and 4-phosphopantothenoylcysteine. The latter compound interacts with a hydrogen ion through a fused 4'-phosphopantothenoylcysteine decarboxylase and phosphopantothenoylcysteine synthetase resulting in the release of carbon dioxide and 4-phosphopantetheine. 4-phosphopantetheine reacts with ATP, hydrogen ion and an phosphopantetheine adenylyltransferase resulting in a release of pyrophosphate, and dephospho-CoA. Dephospho-CoA reacts with an ATP driven dephospho-CoA kinase resulting in a ADP , a hydrogen ion and a Coenzyme A. Dephospho-CoA also reacts with 2-(5''-triphosphoribosyl)-3'-dephosphocoenzyme-A synthase (citG) to form both adenine and 2'-(5-Triphosphoribosyl)-3'-dephospho-CoA. In this pathway, all enzymes are essential for the cell growth. Biosynthetic pathway for producing CoA is same for most organisms (with exception of differences in the functionality of involved enzymes). In plants, every step is catalyzed by monofunctional enzymes instead of biofunctional enzymes.

Proteins
3-methyl-2-oxobutanoate hydroxymethyltransferase; 2-dehydropantoate 2-reductase; Pantothenate synthetase; Pantothenate kinase; Coenzyme A biosynthesis bifunctional protein coaBC; Phosphopantetheine adenylyltransferase; Dephospho-CoA kinase; 2-(5''-triphosphoribosyl)-3'-dephosphocoenzyme-A synthase; Dihydroxy-acid dehydratase; Aspartate 1-decarboxylase; Ketol-acid reductoisomerase

Genes in the diagram
panB, panE, panC, coaA, coaD, coaE, citG, ilvD, panD

Compounds and other labels in the diagram
(R)-pantoate; 2'-(5-Triphosphoribosyl)-3'-dephospho-CoA; 2,3-Dihydroxyisovaleric acid; 2-dehydropantoate; 4'-phosphopantetheine; 4'-Phosphopantothenoylcysteine; 5,10-Methylene-THF; Adenine; Adenosine diphosphate; Adenosine monophosphate; Adenosine triphosphate; Aspartate; Carbon dioxide; Coenzyme A; Cytidine monophosphate; Cytidine triphosphate; D-4'-Phosphopantothenate; Dephospho-CoA; Hydrogen Ion; L-Aspartic acid; L-Cysteine; NADP; NADPH; Pantothenic acid; Pyrophosphate; Tetrahydrofolic acid; Water; α-Ketoisovaleric acid; β-Alanine

Reactions among these elements
1. 4'-phosphopantetheine + Adenosine triphosphate + Hydrogen Ion => Pyrophosphate + Dephospho-CoA; enzyme: phosphopantetheine adenylyltransferase
2. Dephospho-CoA + Adenosine triphosphate => Hydrogen Ion + Adenosine diphosphate + Coenzyme A; enzyme: dephospho-CoA kinase
3. L-Aspartic acid + Hydrogen Ion => Carbon dioxide + β-alanine; enzyme: aspartate 1-decarboxylase
4. β-Alanine + Adenosine triphosphate => Adenosine monophosphate + Pyrophosphate + Hydrogen Ion; enzyme: pantothenate synthetase
5. α-Ketoisovaleric acid + 5,10-Methylene-THF + Water => Tetrahydrofolic acid + 2-dehydropantoate; enzyme: 3-methyl-2-oxobutanoate hydroxymethyltransferase
6. 2-dehydropantoate + NADPH + Hydrogen Ion => NADP + (R)-pantoate; enzyme: 2-dehydropantoate 2-reductase
7. β-Alanine + Adenosine triphosphate + (R)-pantoate => Adenosine monophosphate + Pyrophosphate + Hydrogen Ion + Pantothenic acid; enzyme: pantothenate synthetase
8. Pantothenic acid + Adenosine triphosphate => Adenosine diphosphate + Hydrogen Ion + D-4'-Phosphopantothenate; enzyme: pantothenate kinase

References
PMID 8096212, PMID 8202364, PMID 9278503, PMID 16738553, PMID 10736170, PMID 3003115, PMID 1379743, PMID 8837478, PMID 1328157, PMID 1311303, PMID 3073109, PMID 7686882, PMID 17873050, PMID 2033061, PMID 8041620